Organism: Physcomitrium patens
Source: MapMan bin assignment (MapMan store resource 542)

Genes assigned to this bin (2):
- pp3c13_22280v3.1
- pp3c15_1000v3.1

MapMan bin: Protein biosynthesis > ribosome biogenesis > small ribosomal subunit (SSU) > SSU processome > pre-40S ribosomal subunit nuclear assembly > assembly factor (Rrp9/YAO1)
Identifier: 17.1.3.2.1.8
Parent bin: Protein biosynthesis > ribosome biogenesis > small ribosomal subunit (SSU) > SSU processome > pre-40S ribosomal subunit nuclear assembly
